Triacylglycerol biosynthesis in Aspergillus niger CBS 513.88

Class: Glycerolipid metabolism. Proteins placed by automatic annotation (unreviewed entries).

Member: diacylglycerol O-acyltransferase (EC 2.3.1.20). Genes: An04g08380 (A2QJV3), An13g00040 (A2R157)
  an acyl-CoA + a 1,2-diacyl-sn-glycerol = a triacyl-sn-glycerol + CoA [RHEA:10868]
